A KEGG organism pathway
Organism: Pseudoxanthomonas winnipegensis (Prokaryotes > Bacteria > other Gammaproteobacteria > Pseudoxanthomonas)
Genes are placed on KEGG's reference pathway by orthology. The organism may not use every step.

## Interactions and regulation (reference wiring, genes placed by orthology)
Key: -> activation, -| inhibition, => induced expression, =| repressed expression, --- binding, -+- dissociation, ..> indirect effect, -/- lost interaction, ... state change.
the complex of fliN + fliM + fliG ..> the complex of MWN52_03535 [motA] + motD

## Genes
MWN52_16465: chemotaxis protein CheB [K03412; EC 3.1.1.61, 3.5.1.44]
MWN52_16460: protein-glutamate O-methyltransferase CheR [K00575; EC 2.1.1.80]
fliG (MWN52_03625): flagellar motor switch protein FliG [K02410]
fliM (MWN52_03595): flagellar motor switch protein FliM [K02416]
fliN (MWN52_03590): flagellar motor switch protein FliN [K02417]
MWN52_03535: flagellar motor protein [K02556]
motD (MWN52_03530): flagellar motor protein MotD [K02557]

Name of this pathway: Bacterial chemotaxis - Pseudoxanthomonas winnipegensis
KEGG pathway pwi02030
Class: Cellular Processes > Cell motility

Chemotaxis is the process by which cells sense chemical gradients in their environment and then move towards more favorable conditions. In chemotaxis, events at the receptors control autophosphorylation of the CheA histidine kinase, and the phosphohistidine is the substrate for the response regulator CheY, which catalyzes the transfer of the phosphoryl group to a conserved aspartate. The resulting CheY-P can interact with the switch mechanism in the motor. This interaction causes a change in behavior, such as in direction or speed of rotation of flagella.
